Phospholipid metabolism in Trinickia soli

Class: Lipid metabolism. Proteins placed by automatic annotation (unreviewed entries).

Member: acyl phosphate:glycerol-3-phosphate acyltransferase (EC 2.3.1.275). Genes: plsY (C0Z19_05975, A0A2N7WAS4)
  an acyl phosphate + sn-glycerol 3-phosphate = a 1-acyl-sn-glycero-3-phosphate + phosphate [RHEA:34075]
Member: phosphate acyltransferase (EC 2.3.1.274). Genes: plsX (C0Z19_12965, A0A2N7W5N6)
  a fatty acyl-[ACP] + phosphate = an acyl phosphate + holo-[ACP] [RHEA:42292]
